A KEGG organism pathway
Organism: Chanodichthys erythropterus (predatory carp) (Eukaryotes > Animals > Fishes > Cypriniformes)
Derived from the reference map by orthology, which does not show that the pathway is active here.

Reaction sequence 1
1) Dolichyl phosphate D-mannose + [Protein]-L-serine => (Man)1 (Ser/Thr)1. Dolichyl phosphate D-mannose + [Protein]-L-serine <=> Dolichyl phosphate + G13027 (R07620, EC 2.4.1.109). Catalysed by dolichyl-phosphate-mannose-protein mannosyltransferase: pomt2 (137006665), pomt1 (137033722).
2) (Man)1 (Ser/Thr)1 => (GlcNAc)1 (Man)1 (Ser/Thr)1. UDP-N-acetyl-D-glucosamine + G13027 <=> UDP + G13087 (R11407, EC 2.4.1.312). Catalysed by protein O-mannose beta-1,4-N-acetylglucosaminyltransferase: pomgnt2 (137024755).
3) (GlcNAc)1 (Man)1 (Ser/Thr)1 => O-mannose core M3. G13087 + UDP-N-acetyl-D-galactosamine <=> O-mannose core M3 + UDP (R12292, EC 2.4.1.313). Catalysed by beta-1,3-N-acetylgalactosaminyltransferase 2: b3galnt2 (137019921).
4) O-mannose core M3 => Phospho-core M3. O-mannose core M3 + ATP <=> Phospho-core M3 + ADP (R12293, EC 2.7.1.183). Catalysed by glycoprotein-mannosyl O6-kinase: pomk (137019964).
5) New starting compound: CTP + D-Ribitol 5-phosphate => CDP-ribitol. CTP + D-Ribitol 5-phosphate <=> Diphosphate + CDP-ribitol (R02921, EC 2.7.7.40). Catalysed by D-ribitol-5-phosphate cytidylyltransferase: crppa (137004879).
6) CDP-ribitol + Phospho-core M3 => (GalNAc)1 (GlcNAc)1 (Man)1 (Rib-ol)1 (P)2 (Ser/Thr)1. Phospho-core M3 + CDP-ribitol <=> G13093 + CMP (R12294, EC 2.7.8.-). Catalysed by fukutin: fktn (137035077).
7) (GalNAc)1 (GlcNAc)1 (Man)1 (Rib-ol)1 (P)2 (Ser/Thr)1 => (GalNAc)1 (GlcNAc)1 (Man)1 (Rib-ol)2 (P)3 (Ser/Thr)1. G13093 + CDP-ribitol <=> G13094 + CMP (R12295, EC 2.7.8.-). Catalysed by fukutin-related protein: fkrp (137005055).
8) (GalNAc)1 (GlcNAc)1 (Man)1 (Rib-ol)2 (P)3 (Ser/Thr)1 => (GalNAc)1 (GlcNAc)1 (Man)1 (Rib-ol)2 (Xyl)1 (P)3 (Ser/Thr)1. UDP-D-xylose + G13094 <=> UDP + G13095 (R12244, EC 2.4.2.61). Catalysed by alpha-dystroglycan beta1,4-xylosyltransferase: rxylt1 (137023269).
9) (GalNAc)1 (GlcNAc)1 (Man)1 (Rib-ol)2 (Xyl)1 (P)3 (Ser/Thr)1 => (GalNAc)1 (GlcA)1 (GlcNAc)1 (Man)1 (Rib-ol)2 (Xyl)1 (P)3 (Ser/Thr)1. G13095 + UDP-D-glucuronate <=> G13096 + UDP (R12296, EC 2.4.1.-). Catalysed by beta-1,4-glucuronyltransferase 1: b4gat1 (137031121).
10) (GalNAc)1 (GlcA)1 (GlcNAc)1 (Man)1 (Rib-ol)2 (Xyl)1 (P)3 (Ser/Thr)1 => (GalNAc)1 (GlcA)1 (GlcNAc)1 (Man)1 (Rib-ol)2 (Xyl)2 (P)3 (Ser/Thr)1. G13096 + UDP-D-xylose <=> G13097 + UDP (R12297, EC 2.4.2.-). Catalysed by glycosyltransferase-like protein LARGE: large2 (137023076), large1 (137024633).
11) (GalNAc)1 (GlcA)1 (GlcNAc)1 (Man)1 (Rib-ol)2 (Xyl)2 (P)3 (Ser/Thr)1 => (GalNAc)1 (GlcA)2 (GlcNAc)1 (Man)1 (Rib-ol)2 (Xyl)2 (P)3 (Ser/Thr)1. G13097 + UDP-D-glucuronate <=> G13098 + UDP (R12298, EC 2.4.1.-). Catalysed by glycosyltransferase-like protein LARGE: large2, large1.

Further reactions
* (Man)1 (Ser/Thr)1 => (GlcNAc)1 (Man)1 (Ser/Thr)1. UDP-N-acetyl-D-glucosamine + G13027 <=> UDP + G13026 (R07619, EC 2.4.1.-). Catalysed by beta-1,2-N-acetylglucosaminyltransferase: pomgnt1 (137010920).
* (GlcNAc)1 (Man)1 (Ser/Thr)1 => (GlcNAc)2 (Man)1 (Ser/Thr)1. UDP-N-acetyl-D-glucosamine + G13026 <=> UDP + G13028 (R07621, EC 2.4.1.-). Catalysed by mannosyl alpha-1,6-glycoprotein beta-1,6-N-acetyl-glucosaminyltransferase, isozyme B: 137017955.

Other genes on the map
* b3gat1a (137022957): galactosylgalactosylxylosylprotein 3-beta-glucuronosyltransferase 1 [K00735; EC 2.4.1.135]
* b3gat1b (137028613): galactosylgalactosylxylosylprotein 3-beta-glucuronosyltransferase 1 [K00735; EC 2.4.1.135]
* 137028614: galactosylgalactosylxylosylprotein 3-beta-glucuronosyltransferase 1 [K00735; EC 2.4.1.135]
* st3gal3b (137003722): N-acetyllactosaminide alpha-2,3-sialyltransferase (sialyltransferase 6) [K00781; EC 2.4.3.6]
* st3gal3a (137011562): N-acetyllactosaminide alpha-2,3-sialyltransferase (sialyltransferase 6) [K00781; EC 2.4.3.6]
* b4galt1l (137023148): (RefSeq) beta-1,4-galactosyltransferase 1 isoform X1 [K07966; EC 2.4.1.22, 2.4.1.90, 2.4.1.38, 2.4.1.-]
* b4galt1 (137032675): (RefSeq) beta-1,4-galactosyltransferase 1 [K07966; EC 2.4.1.22, 2.4.1.90, 2.4.1.38, 2.4.1.-]
* b4galt2 (137002896): beta-1,4-galactosyltransferase 2 [K07967; EC 2.4.1.22, 2.4.1.90, 2.4.1.38, 2.4.1.-]
* b4galt3 (137008967): beta-1,4-galactosyltransferase 3 [K07968; EC 2.4.1.90, 2.4.1.38, 2.4.1.-]
* si:dkey-199f5.8 (137036011): beta-1,4-galactosyltransferase 3 [K07968; EC 2.4.1.90, 2.4.1.38, 2.4.1.-]
* chst10 (137032110): carbohydrate 3-sulfotransferase 10 [K09674; EC 2.8.2.-]
* b3gat2 (137020592): galactosylgalactosylxylosylprotein 3-beta-glucuronosyltransferase 2 [K10157; EC 2.4.1.135]

The pathway described above: Mannose type O-glycan biosynthesis - Chanodichthys erythropterus (predatory carp)
KEGG pathway cery00515
Class: Metabolism > Glycan biosynthesis and metabolism

Modules complete in this genome
* O-glycan biosynthesis, mannose type (core M3) (M00872)
